Organism: Saccharomyces pastorianus. Proteins placed by automatic annotation (unreviewed entries).

Sub-pathway: phosphatidylethanolamine from CDP-diacylglycerol
Step 1 of 2: CDP-diacylglycerol--serine O-phosphatidyltransferase (EC 2.7.8.8). Genes: CHO1_1 (GRS66_001358, A0A6C1DQ13), CHO1_2 (GRS66_007074, A0A6C1E6Q4)
  a CDP-1,2-diacyl-sn-glycerol + L-serine = a 1,2-diacyl-sn-glycero-3-phospho-L-serine + CMP + H(+) [RHEA:16913]
Step 2 of 2: phosphatidylserine decarboxylase (EC 4.1.1.65). Genes: PSD2_1 (GRS66_001985, A0A6C1DSZ5), PSD1_1 (GRS66_004369, A0A6C1DZ08), PSD2_2 (GRS66_007792, A0A6C1E960), PSD1_2 (GRS66_010298, A0A6C1EE19)
  a 1,2-diacyl-sn-glycero-3-phospho-L-serine + H(+) = a 1,2-diacyl-sn-glycero-3-phosphoethanolamine + CO2 [RHEA:20828]

Not placed at a step:
Other members. Genes: ECT1_1 (GRS66_001822, A0A6C1DSG7), ECT1_2 (GRS66_007631, A0A6C1E742)

Pathway: phosphatidylethanolamine biosynthesis (phospholipid metabolism) in Saccharomyces pastorianus.
